A KEGG organism pathway
Organism: Semicossyphus pulcher (California sheephead) (Eukaryotes > Animals > Fishes > other Teleostei)
The steps and any description are KEGG's general ones. This genome's genes are matched to them by orthology.

[Reaction sequence 1]
1. [Protein]-L-serine => (Xyl)1 (Ser)1. UDP-D-xylose + [Protein]-L-serine <=> UDP + G00154 (R05925, EC 2.4.2.26). Catalysed by protein xylosyltransferase: xylt1 (138594913), xylt2 (138602669), 138604413.
2. (Xyl)1 (Ser)1 => (Gal)1 (Xyl)1 (Ser)1. UDP-D-galactose + G00154 <=> UDP + G00155 (R05926, EC 2.4.1.133). Catalysed by xylosylprotein 4-beta-galactosyltransferase: b4galt7 (138598579).
3. (Gal)1 (Xyl)1 (Ser)1 => (Gal)2 (Xyl)1 (Ser)1. UDP-D-galactose + G00155 <=> UDP + G00156 (R05927, EC 2.4.1.134). Catalysed by galactosylxylosylprotein 3-beta-galactosyltransferase: b3galt6 (138605962).
4. (Gal)2 (Xyl)1 (Ser)1 => (Gal)2 (GlcA)1 (Xyl)1 (Ser)1. UDP-D-glucuronate + G00156 <=> UDP + G00157 (R05928, EC 2.4.1.135). Catalysed by galactosylgalactosylxylosylprotein 3-beta-glucuronosyltransferase 3: b3gat3 (138600631).

[Reaction sequence 2]
1. (Gal)2 (GlcA)1 (Xyl)1 (Ser)1 => (Gal)2 (GalNAc)1 (GlcA)1 (Xyl)1 (Ser)1. UDP-N-acetyl-D-galactosamine + G00157 <=> UDP + G00158 (R05929, EC 2.4.1.174). Catalysed by chondroitin sulfate N-acetylgalactosaminyltransferase 1/2: csgalnact2 (138588243), 138601900, 138610392.
2. (Gal)2 (GalNAc)1 (GlcA)1 (Xyl)1 (Ser)1 => (Gal)2 (GalNAc)1 (GlcA)2 (Xyl)1 (Ser)1. UDP-D-glucuronate + G00158 <=> UDP + G00159 (R05931, EC 2.4.1.226). Catalysed by chondroitin polymerizing factor: chpfa (138592237); chondroitin polymerizing factor 2: chpf2 (138595832); chondroitin sulfate synthase: chsy1 (138587380), chsy3 (138605134).
3. (Gal)2 (GalNAc)1 (GlcA)2 (Xyl)1 (Ser)1 => (Gal)2 (GalNAc)2 (GlcA)2 (Xyl)1 (Ser)1. UDP-N-acetyl-D-galactosamine + G00159 <=> UDP + G00160 (R05932, EC 2.4.1.175). Catalysed by chondroitin polymerizing factor: chpfa; chondroitin sulfate synthase: chsy1, chsy3.

[Further reactions]
* Chondroitin <=> Dermatan (R04104, EC 5.1.3.19). Catalysed by chondroitin-glucuronate 5-epimerase: dse (138583755), 138596138.

[Other genes on the map]
* 138590434: carbohydrate sulfotransferase 11-like [K01017; EC 2.8.2.5]
* chst11 (138599228): carbohydrate sulfotransferase 11 isoform X1 [K01017; EC 2.8.2.5]
* chst3a (138588552): chondroitin 6-sulfotransferase 3 [K01020; EC 2.8.2.17]
* 138593709: chondroitin 6-sulfotransferase 3 [K01020; EC 2.8.2.17]
* usta (138585050): dermatan/chondrotin sulfate uronyl 2-O-sulfotransferase UST [K03193; EC 2.8.2.-]
* 138594891: carbohydrate sulfotransferase 12-like [K04742; EC 2.8.2.5]
* chst7 (138607349): chondroitin 6-sulfotransferase 7 [K04743; EC 2.8.2.17]
* chst14 (138607653): dermatan 4-sulfotransferase 1 [K08105; EC 2.8.2.35]
* 138588601: carbohydrate sulfotransferase 15-like [K08106; EC 2.8.2.33]

The pathway described above: Glycosaminoglycan biosynthesis - chondroitin sulfate / dermatan sulfate - Semicossyphus pulcher (California sheephead)
KEGG pathway spul00532
Class: Metabolism > Glycan biosynthesis and metabolism

[Modules complete in this genome]
* Glycosaminoglycan biosynthesis, linkage tetrasaccharide (M00057)
* Glycosaminoglycan biosynthesis, chondroitin sulfate backbone (M00058)
